Nitrogen metabolism in Sphingomonas jaspsi DSM 18422
Subsystem of EMBL GEMs Sphingomonas jaspsi DSM 18422, a genome-scale metabolic model of Sphingomonas jaspsi DSM 18422. It holds 3 reactions and 2 genes.
The model file names no subsystems; reactions are grouped by the subsystem or pathway that their identifiers have in BiGG, VMH, KEGG or MetaCyc, so a group may be only a fragment of its pathway.

1. GLYCL 2, EC 2.1.2.10
   CO2 + 5,10-Methylenetetrahydrofolate + NADH + Ammonium → Glycine + NAD+ + 5,6,7,8-Tetrahydrofolate  (cytosol)
   Genes: WP_037500124.1

2. Carboxylic acid dissociation
   CO2 + H2O ⇌ Carbonic acid  (cytosol)
   Genes: WP_037501436.1

3. Nitrate reductase (Menaquinol-8) (periplasm), EC 1.7.99.4
   Menaquinol 8 [cytosol] + Nitrate [periplasm] → Menaquinone 8 [cytosol] + H2O [periplasm] + Nitrite [periplasm]